Organism: Sulfuritortus calidifontis J1A, genome GCF_003967275.1 (Betaproteobacteria); 10 of 10 orthologous groups of one pathway present.

- PyrB, Asparta (COG0540; Hte carbamoyltransferase, catalytic subunit): EL388_RS01575 (WP_126458642.1, 316 aa)
- PyrC, Dihydroorotase (COG0418; EC 3.5.2.3): EL388_RS11790 (WP_126463600.1, 343 aa)
  (S)-dihydroorotate + H2O = N-carbamoyl-L-aspartate + H(+)
- AllB, Dihydroorotase (COG0044; EC 3.5.2.3): EL388_RS01580 (WP_126458645.1, 428 aa)
  (S)-dihydroorotate + H2O = N-carbamoyl-L-aspartate + H(+)
- PyrD, Dihydroorotate dehydrogenase (COG0167; EC 1.3.5.2): EL388_RS07885 (WP_126462025.1, 339 aa), EL388_RS08345 (WP_126462289.1, 337 aa)
  (S)-dihydroorotate + a quinone = orotate + a quinol
- PyrE, Orotate phosphoribosyltransferase (COG0461; EC 2.4.2.10): EL388_RS13405 (WP_126463886.1, 213 aa)
  orotidine 5'-phosphate + diphosphate = orotate + 5-phospho-alpha-D-ribose 1-diphosphate
- PyrF, Orotidine-5'-phosphate decarboxylase (COG0284; EC 4.1.1.23): EL388_RS05880 (WP_126460968.1, 234 aa)
  orotidine 5'-phosphate + H(+) = UMP + CO2
- Adk, Adenylate kinase (COG0563; EC 2.7.4.3): EL388_RS03275 (WP_126459534.1, 221 aa)
  AMP + ATP = 2 ADP
- PyrH, Uridylate kinase (COG0528; EC 2.7.4.22): EL388_RS07395 (WP_126461755.1, 238 aa)
  UMP + ATP = UDP + ADP
- Ndk, Nucleoside diphosphate kinase (COG0105; EC 2.7.4.6): EL388_RS05150 (WP_126460605.1, 141 aa)
  (1) a ribonucleoside 5'-diphosphate + ATP = a ribonucleoside 5'-triphosphate + ADP. (2) a 2'-deoxyribonucleoside 5'-diphosphate + ATP = a 2'-deoxyribonucleoside 5'-triphosphate + ADP
- PyrG, CTP synthase (UTP-ammonia lyase) (COG0504; EC 6.3.4.2): EL388_RS05035 (WP_126460532.1, 556 aa)
  UTP + L-glutamine + ATP + H2O = CTP + L-glutamate + ADP + phosphate + 2 H(+)

Pathway or system: Pyrimidine biosynthesis.
